Aromatic Compounds Degradation, B Ketoadipate pathway in Enterovibrio pacificus CAIM 1920
Subsystem of EMBL GEMs Enterovibrio pacificus CAIM 1920, a genome-scale metabolic model of Enterovibrio pacificus CAIM 1920. It holds 4 reactions and 2 genes.
The model file names no subsystems; reactions are grouped by the subsystem or pathway that their identifiers have in BiGG, VMH, KEGG or MetaCyc, so a group may be only a fragment of its pathway.

1. 3-oxoadipate enol-lactone hydrolase (OXOAEL), EC 3.1.1.24
   H2O + 5-Oxo-4,5-dihydrofuran-2-acetate -> H+ + 3-Oxoadipate  (cytosol)
   Genes: WP_068898113.1 or WP_068904670.1

2. 3-oxoadipate CoA-transferase (3OADPCOAT), EC 2.8.3.6
   Succinyl-CoA + 3-Oxoadipate -> 3-Oxoadipyl-CoA + Succinate  (cytosol)

3. Protocatechuate 3 4 dioxygenase (PCADYOX), EC 1.13.11.3
   O2 + 3,4-Dihydroxybenzoate -> 2 H+ + Cis,cis-Butadiene-1,2,4-tricarboxylate  (cytosol)

4. MUCCY kt (MUCCY_kt), EC 5.5.1.2
   H+ + Cis,cis-Butadiene-1,2,4-tricarboxylate -> 4-Carboxymuconolactone  (cytosol)

Genes: WP_068898113.1, WP_068904670.1